Pathway: Phenylalanine, tyrosine and tryptophan biosynthesis - Bipolaris zeicola
KEGG pathway bze00400
Organism: Bipolaris zeicola (Eukaryotes > Fungi > Ascomycetes > Dothideomycetes)
Projected from a reference pathway through KEGG orthologs, so not all of it need apply to this organism.
Class: Metabolism > Amino acid metabolism

## Shikimate pathway, phosphoenolpyruvate + erythrose-4P => chorismate (module M00022, complete in this genome)
Step 1: Phosphoenolpyruvate + D-Erythrose 4-phosphate => 2-Dehydro-3-deoxy-D-arabino-heptonate 7-phosphate. Phosphoenolpyruvate + D-Erythrose 4-phosphate + H2O <=> 2-Dehydro-3-deoxy-D-arabino-heptonate 7-phosphate + Orthophosphate (R01826, EC 2.5.1.54). Catalysed by 3-deoxy-7-phosphoheptulonate synthase: COCCADRAFT_105866, COCCADRAFT_26422, COCCADRAFT_37807.
Step 2: 2-Dehydro-3-deoxy-D-arabino-heptonate 7-phosphate => 3-Dehydroquinate. 2-Dehydro-3-deoxy-D-arabino-heptonate 7-phosphate <=> 3-Dehydroquinate + Orthophosphate (R03083, EC 4.2.3.4). Catalysed by 3-dehydroquinate synthase: COCCADRAFT_628; pentafunctional AROM polypeptide: COCCADRAFT_94951.
Step 3: 3-Dehydroquinate <=> 3-Dehydroshikimate. 3-Dehydroquinate <=> 3-Dehydroshikimate + H2O (R03084, EC 4.2.1.10). Catalysed by 3-dehydroquinate dehydratase I: COCCADRAFT_112892; 3-dehydroquinate dehydratase II: COCCADRAFT_83445; pentafunctional AROM polypeptide: COCCADRAFT_94951.
Step 4: 3-Dehydroshikimate <=> Shikimate. Shikimate + NADP+ <=> 3-Dehydroshikimate + NADPH + H+ (R02413, EC 1.1.1.25). Catalysed by pentafunctional AROM polypeptide: COCCADRAFT_94951.
Step 5: Shikimate => Shikimate 3-phosphate. ATP + Shikimate <=> ADP + Shikimate 3-phosphate (R02412, EC 2.7.1.71). Catalysed by pentafunctional AROM polypeptide: COCCADRAFT_94951.
Step 6: Shikimate 3-phosphate <=> 5-O-(1-Carboxyvinyl)-3-phosphoshikimate. Phosphoenolpyruvate + Shikimate 3-phosphate <=> Orthophosphate + 5-O-(1-Carboxyvinyl)-3-phosphoshikimate (R03460, EC 2.5.1.19). Catalysed by pentafunctional AROM polypeptide: COCCADRAFT_94951.
Step 7: 5-O-(1-Carboxyvinyl)-3-phosphoshikimate => Chorismate. 5-O-(1-Carboxyvinyl)-3-phosphoshikimate <=> Chorismate + Orthophosphate (R01714, EC 4.2.3.5). Catalysed by chorismate synthase: COCCADRAFT_6063.

## Phenylalanine biosynthesis, chorismate => phenylpyruvate => phenylalanine (module M00024, complete in this genome)
Step 1: Chorismate <=> Prephenate (R01715, EC 5.4.99.5). Catalysed by chorismate mutase: COCCADRAFT_83611.
Step 2: Prephenate => Phenylpyruvate. Prephenate <=> Phenylpyruvate + H2O + CO2 (R01373, EC 4.2.1.51). Catalysed by prephenate dehydratase: COCCADRAFT_83906.
Step 3: Phenylpyruvate <=> L-Phenylalanine. L-Phenylalanine + 2-Oxoglutarate <=> Phenylpyruvate + L-Glutamate (R00694, EC 2.6.1.1, 2.6.1.5, 2.6.1.57, 2.6.1.9). Catalysed by histidinol-phosphate aminotransferase: COCCADRAFT_1560; aromatic amino acid aminotransferase I / 2-aminoadipate transaminase: COCCADRAFT_104299; aspartate aminotransferase, cytoplasmic: COCCADRAFT_34438; aspartate aminotransferase, mitochondrial: COCCADRAFT_89620.

## Tyrosine biosynthesis, chorismate => HPP => tyrosine (module M00025, complete in this genome)
Step 1: Chorismate <=> Prephenate. Reaction R01715 (COCCADRAFT_83611), as in step 1 of module M00024.
Step 2: Prephenate <=> 3-(4-Hydroxyphenyl)pyruvate. Prephenate + NADP+ <=> 3-(4-Hydroxyphenyl)pyruvate + CO2 + NADPH + H+ (R01730, EC 1.3.1.13). Catalysed by prephenate dehydrogenase (NADP+): COCCADRAFT_8140.
Step 3: 3-(4-Hydroxyphenyl)pyruvate <=> L-Tyrosine. L-Tyrosine + 2-Oxoglutarate <=> 3-(4-Hydroxyphenyl)pyruvate + L-Glutamate (R00734, EC 2.6.1.1, 2.6.1.5, 2.6.1.57, 2.6.1.9). Catalysed by histidinol-phosphate aminotransferase: COCCADRAFT_1560; aromatic amino acid aminotransferase I / 2-aminoadipate transaminase: COCCADRAFT_104299; aspartate aminotransferase, cytoplasmic: COCCADRAFT_34438; aspartate aminotransferase, mitochondrial: COCCADRAFT_89620.

## Tryptophan biosynthesis, chorismate => tryptophan (module M00023, partly present)
Step 1: Chorismate => Anthranilate. Chorismate + Ammonia <=> Anthranilate + Pyruvate + H2O (R00985, EC 4.1.3.27). Catalysed by anthranilate synthase component I: COCCADRAFT_24191; anthranilate synthase / indole-3-glycerol phosphate synthase / phosphoribosylanthranilate isomerase: COCCADRAFT_5163. Alternatively: Chorismate + L-Glutamine <=> Anthranilate + Pyruvate + L-Glutamate (R00986, EC 4.1.3.27). Catalysed by anthranilate synthase component I: COCCADRAFT_24191; anthranilate synthase / indole-3-glycerol phosphate synthase / phosphoribosylanthranilate isomerase: COCCADRAFT_5163.
Step 2: Anthranilate <=> N-(5-Phospho-D-ribosyl)anthranilate. N-(5-Phospho-D-ribosyl)anthranilate + Diphosphate <=> Anthranilate + 5-Phospho-alpha-D-ribose 1-diphosphate (R01073, EC 2.4.2.18). Catalysed by anthranilate phosphoribosyltransferase: COCCADRAFT_107986.
Step 3: N-(5-Phospho-D-ribosyl)anthranilate <=> 1-(2-Carboxyphenylamino)-1-deoxy-D-ribulose 5-phosphate (R03509, EC 5.3.1.24). Catalysed by anthranilate synthase / indole-3-glycerol phosphate synthase / phosphoribosylanthranilate isomerase: COCCADRAFT_5163.
Step 4: 1-(2-Carboxyphenylamino)-1-deoxy-D-ribulose 5-phosphate <=> Indoleglycerol phosphate. 1-(2-Carboxyphenylamino)-1-deoxy-D-ribulose 5-phosphate <=> Indoleglycerol phosphate + CO2 + H2O (R03508, EC 4.1.1.48). Catalysed by anthranilate synthase / indole-3-glycerol phosphate synthase / phosphoribosylanthranilate isomerase: COCCADRAFT_5163.
Step 5: Indoleglycerol phosphate <=> L-Tryptophan. Reaction R02722. No gene is listed for this step.

## Further reactions
L-Arogenate => L-Phenylalanine. L-Arogenate <=> L-Phenylalanine + H2O + CO2 (R00691, EC 4.2.1.51). Catalysed by prephenate dehydratase: COCCADRAFT_83906.
3-Dehydroshikimate => 3,4-Dihydroxybenzoate. 3-Dehydroshikimate <=> 3,4-Dihydroxybenzoate + H2O (R01627, EC 4.2.1.118). Catalysed by 3-dehydroshikimate dehydratase: COCCADRAFT_1051.
L-Phenylalanine => Phenylpyruvate. L-Phenylalanine + H2O + Oxygen <=> Phenylpyruvate + Ammonia + Hydrogen peroxide (R00689, EC 1.4.3.2). Catalysed by L-amino-acid oxidase: COCCADRAFT_7162.
L-Tyrosine => 3-(4-Hydroxyphenyl)pyruvate. L-Tyrosine + H2O + Oxygen <=> 3-(4-Hydroxyphenyl)pyruvate + Ammonia + Hydrogen peroxide (R00729, EC 1.4.3.2). Catalysed by L-amino-acid oxidase: COCCADRAFT_7162.
Quinate <=> 3-Dehydroquinate. Quinate + NAD+ <=> 3-Dehydroquinate + NADH + H+ (R01872, EC 1.1.1.24). Catalysed by quinate dehydrogenase: COCCADRAFT_83737.

## Compounds on the reference map, across all species
Phosphoenolpyruvate; L-Tryptophan; L-Phenylalanine; L-Tyrosine; Anthranilate; 5-Phospho-alpha-D-ribose 1-diphosphate; Phenylpyruvate; 3,4-Dihydroxybenzoate; Chorismate; Prephenate; D-Erythrose 4-phosphate; Quinate; D-Fructose 1,6-bisphosphate; L-Aspartate 4-semialdehyde; Indole; Shikimate; 3-Hydroxybenzoate; L-Arogenate; 3-Dehydroquinate; D-Fructose 1-phosphate; 3-(4-Hydroxyphenyl)pyruvate; 5-O-(1-Carboxyvinyl)-3-phosphoshikimate; 1-(2-Carboxyphenylamino)-1-deoxy-D-ribulose 5-phosphate; 3-Dehydroshikimate; Shikimate 3-phosphate; Indoleglycerol phosphate; N-(5-Phospho-D-ribosyl)anthranilate; 2-Dehydro-3-deoxy-D-arabino-heptonate 7-phosphate; 6-Deoxy-5-ketofructose 1-phosphate; 2-Amino-3,7-dideoxy-D-threo-hept-6-ulosonic acid; L-Homophenylalanine; 2-Oxo-4-phenylbutyric acid; 2-Benzylmalic acid; 3-Benzylmalic acid; (4R,5R)-4,5-Dihydroxycyclohexa-1(6),2-diene-1-carboxylate

## Modules complete in this genome
Shikimate pathway, phosphoenolpyruvate + erythrose-4P => chorismate (M00022)
Phenylalanine biosynthesis, chorismate => phenylpyruvate => phenylalanine (M00024)
Tyrosine biosynthesis, chorismate => HPP => tyrosine (M00025)

## Related pathways
Glycolysis / Gluconeogenesis; Pentose phosphate pathway; Ubiquinone and other terpenoid-quinone biosynthesis; Tyrosine metabolism; Phenylalanine metabolism; Tryptophan metabolism; Carbon fixation by Calvin cycle; Folate biosynthesis
